Pathway: Phenylalanine, tyrosine and tryptophan biosynthesis - Sandaracinobacteroides saxicola
KEGG pathway sand00400
Organism: Sandaracinobacteroides saxicola (Prokaryotes > Bacteria > Alphaproteobacteria > Sandaracinobacteroides)
The steps and any description are KEGG's general ones. This genome's genes are matched to them by orthology.
Class: Metabolism > Amino acid metabolism

Shikimate pathway, phosphoenolpyruvate + erythrose-4P => chorismate (module M00022, complete in this genome)
1. Phosphoenolpyruvate + D-Erythrose 4-phosphate => 2-Dehydro-3-deoxy-D-arabino-heptonate 7-phosphate. Phosphoenolpyruvate + D-Erythrose 4-phosphate + H2O <=> 2-Dehydro-3-deoxy-D-arabino-heptonate 7-phosphate + Orthophosphate (R01826, EC 2.5.1.54). Catalysed by 3-deoxy-7-phosphoheptulonate synthase: H3309_06520.
2. 2-Dehydro-3-deoxy-D-arabino-heptonate 7-phosphate => 3-Dehydroquinate. 2-Dehydro-3-deoxy-D-arabino-heptonate 7-phosphate <=> 3-Dehydroquinate + Orthophosphate (R03083, EC 4.2.3.4). Catalysed by 3-dehydroquinate synthase: H3309_02955.
3. 3-Dehydroquinate <=> 3-Dehydroshikimate. 3-Dehydroquinate <=> 3-Dehydroshikimate + H2O (R03084, EC 4.2.1.10). Catalysed by 3-dehydroquinate dehydratase II: H3309_08090.
4. 3-Dehydroshikimate <=> Shikimate. Shikimate + NADP+ <=> 3-Dehydroshikimate + NADPH + H+ (R02413, EC 1.1.1.25). Catalysed by shikimate dehydrogenase: H3309_15765.
5. Shikimate => Shikimate 3-phosphate. ATP + Shikimate <=> ADP + Shikimate 3-phosphate (R02412, EC 2.7.1.71). Catalysed by shikimate kinase: H3309_02950.
6. Shikimate 3-phosphate <=> 5-O-(1-Carboxyvinyl)-3-phosphoshikimate. Phosphoenolpyruvate + Shikimate 3-phosphate <=> Orthophosphate + 5-O-(1-Carboxyvinyl)-3-phosphoshikimate (R03460, EC 2.5.1.19). Catalysed by 3-phosphoshikimate 1-carboxyvinyltransferase: aroA (H3309_03525).
7. 5-O-(1-Carboxyvinyl)-3-phosphoshikimate => Chorismate. 5-O-(1-Carboxyvinyl)-3-phosphoshikimate <=> Chorismate + Orthophosphate (R01714, EC 4.2.3.5). Catalysed by chorismate synthase: aroC (H3309_05265).

Tryptophan biosynthesis, chorismate => tryptophan (module M00023, complete in this genome)
1. Chorismate => Anthranilate. Chorismate + Ammonia <=> Anthranilate + Pyruvate + H2O (R00985, EC 4.1.3.27). Catalysed by anthranilate synthase component I: H3309_03970; anthranilate synthase component II: H3309_03955. Alternatively: Chorismate + L-Glutamine <=> Anthranilate + Pyruvate + L-Glutamate (R00986, EC 4.1.3.27). Catalysed by anthranilate synthase component I: H3309_03970; anthranilate synthase component II: H3309_03955.
2. Anthranilate <=> N-(5-Phospho-D-ribosyl)anthranilate. N-(5-Phospho-D-ribosyl)anthranilate + Diphosphate <=> Anthranilate + 5-Phospho-alpha-D-ribose 1-diphosphate (R01073, EC 2.4.2.18). Catalysed by anthranilate phosphoribosyltransferase: trpD (H3309_03950).
3. N-(5-Phospho-D-ribosyl)anthranilate <=> 1-(2-Carboxyphenylamino)-1-deoxy-D-ribulose 5-phosphate (R03509, EC 5.3.1.24). Catalysed by phosphoribosylanthranilate isomerase: H3309_15435.
4. 1-(2-Carboxyphenylamino)-1-deoxy-D-ribulose 5-phosphate <=> Indoleglycerol phosphate. 1-(2-Carboxyphenylamino)-1-deoxy-D-ribulose 5-phosphate <=> Indoleglycerol phosphate + CO2 + H2O (R03508, EC 4.1.1.48). Catalysed by indole-3-glycerol phosphate synthase: trpC (H3309_10200).
5. Indoleglycerol phosphate <=> L-Tryptophan. L-Serine + Indoleglycerol phosphate <=> L-Tryptophan + D-Glyceraldehyde 3-phosphate + H2O (R02722, EC 4.2.1.20). Catalysed by tryptophan synthase alpha chain: H3309_15425; tryptophan synthase beta chain: trpB (H3309_15430).

Phenylalanine biosynthesis, chorismate => phenylpyruvate => phenylalanine (module M00024, partly present)
1. Chorismate <=> Prephenate (R01715, EC 5.4.99.5). Catalysed by chorismate mutase: H3309_08920.
2. Prephenate => Phenylpyruvate. Prephenate <=> Phenylpyruvate + H2O + CO2 (R01373, EC 4.2.1.51). Catalysed by prephenate dehydratase: H3309_06130.
3. Phenylpyruvate <=> L-Phenylalanine. L-Phenylalanine + 2-Oxoglutarate <=> Phenylpyruvate + L-Glutamate (R00694, EC 2.6.1.1, 2.6.1.9). Catalysed by aspartate aminotransferase: H3309_01115; histidinol-phosphate aminotransferase: H3309_00315, H3309_07660.

Further reactions
- Prephenate <=> 3-(4-Hydroxyphenyl)pyruvate. Prephenate + NAD+ <=> 3-(4-Hydroxyphenyl)pyruvate + CO2 + NADH + H+ (R01728, EC 1.3.1.12). Catalysed by cyclohexadieny/prephenate dehydrogenase: H3309_07665.
- 3-(4-Hydroxyphenyl)pyruvate <=> L-Tyrosine. L-Tyrosine + 2-Oxoglutarate <=> 3-(4-Hydroxyphenyl)pyruvate + L-Glutamate (R00734, EC 2.6.1.1, 2.6.1.9). Catalysed by aspartate aminotransferase: H3309_01115; histidinol-phosphate aminotransferase: H3309_00315, H3309_07660.
- L-Arogenate => L-Tyrosine. L-Arogenate + NAD+ <=> L-Tyrosine + CO2 + NADH + H+ (R00732, EC 1.3.1.43). Catalysed by cyclohexadieny/prephenate dehydrogenase: H3309_07665.
- L-Arogenate => L-Phenylalanine. L-Arogenate <=> L-Phenylalanine + H2O + CO2 (R00691, EC 4.2.1.51). Catalysed by prephenate dehydratase: H3309_06130.
- Indoleglycerol phosphate <=> Indole. Indoleglycerol phosphate <=> Indole + D-Glyceraldehyde 3-phosphate (R02340, EC 4.2.1.20). Catalysed by tryptophan synthase alpha chain: H3309_15425; tryptophan synthase beta chain: trpB.
- Indole => L-Tryptophan. L-Serine + Indole <=> L-Tryptophan + H2O (R00674, EC 4.2.1.20). Catalysed by tryptophan synthase alpha chain: H3309_15425; tryptophan synthase beta chain: trpB.
- L-Phenylalanine => L-Tyrosine. Tetrahydrobiopterin + L-Phenylalanine + Oxygen <=> Dihydrobiopterin + L-Tyrosine + H2O (R01795, EC 1.14.16.1). Catalysed by phenylalanine-4-hydroxylase: H3309_15560.

Modules complete in this genome
- Shikimate pathway, phosphoenolpyruvate + erythrose-4P => chorismate (M00022)
- Tryptophan biosynthesis, chorismate => tryptophan (M00023)
